Fatty acid degradation - Anaerolinea thermophila
KEGG pathway atm00071
Organism: Anaerolinea thermophila (Prokaryotes > Bacteria > Chloroflexota > Anaerolinea)
Derived from the reference map by orthology, which does not show that the pathway is active here.
Class: Metabolism > Lipid metabolism

Reactions:
3-Oxohexanoyl-CoA <=> Butanoyl-CoA + Acetyl-CoA. Acetyl-CoA + Butanoyl-CoA <=> CoA + 3-Oxohexanoyl-CoA (R01177, EC 2.3.1.9). Catalysed by acetyl-CoA C-acetyltransferase: ANT_17310, ANT_28800.
Acetoacetyl-CoA <=> Acetyl-CoA. 2 Acetyl-CoA <=> CoA + Acetoacetyl-CoA (R00238, EC 2.3.1.9). Catalysed by acetyl-CoA C-acetyltransferase: ANT_17310, ANT_28800.
Hexadecanoic acid <=> Palmitoyl-CoA. ATP + Hexadecanoic acid + CoA <=> AMP + Palmitoyl-CoA + Diphosphate (R01280, EC 6.2.1.3). Catalysed by long-chain-fatty-acid---CoA ligase: fadD (ANT_20900), ANT_28660, ANT_20010, ANT_20030.
Primary alcohol <=> Aldehyde. Primary alcohol + NAD+ <=> Aldehyde + NADH + H+ (R00623, EC 1.1.1.1). Catalysed by alcohol dehydrogenase, propanol-preferring: adh (ANT_18810).

Modules complete in this genome:
beta-Oxidation, acyl-CoA synthesis (M00086)
